One subsystem of EMBL GEMs Crocosphaera watsonii WH 8501, a genome-scale metabolic model of Crocosphaera watsonii WH 8501: 3 reactions and 1 gene.
The model file names no subsystems; reactions are grouped by the subsystem or pathway that their identifiers have in BiGG, VMH, KEGG or MetaCyc, so a group may be only a fragment of its pathway.

- 249 H2O + Beta-1,3/1,4-glucan (Barley, n=1500, Glc beta1->3,4 Glc) -> 250 Beta-1,3/1,4-glucan (Barley, n=6, Glc beta1->3,4 Glc) in the extracellular space. Glucan hydrolysis by beta-1,4- and beta-1,3 glucosidase, encoded by WH8501_RS09785 [WP_007307264_1].
- 309 H2O + Beta-1,3/1,4-glucan (Barley, n=1500, Glc beta1->3,4 Glc) -> 180 Beta-1,3/1,4-glucan (Barley, n=4, Glc beta1->3,4 Glc) + 130 Beta-1,3/1,4-glucan (Barley, n=6, Glc beta1->3,4 Glc) in the extracellular space. Glucan hydrolysis by beta-1,4- and beta-1,3 glucosidase, encoded by WH8501_RS09785 [WP_007307264_1].
- 374 H2O + Beta-1,3/1,4-glucan (Barley, n=1500, Glc beta1->3,4 Glc) -> 375 Beta-1,3/1,4-glucan (Barley, n=4, Glc beta1->3,4 Glc) in the extracellular space. Glucan hydrolysis by beta-1,4- and beta-1,3 glucosidase, encoded by WH8501_RS09785 [WP_007307264_1].

Subsystem: Glucan Metabolism